Biosynthesis of 12-, 14- and 16-membered macrolides in unclassified Muribaculaceae (metagenomic species pangenome msp_1836)
Subsystem of Gut microbiome atlas model msp_1836, a genome-scale metabolic model of unclassified Muribaculaceae (metagenomic species pangenome msp_1836). It holds 16 reactions.
The model file names no subsystems; reactions are grouped by the subsystem or pathway that their identifiers have in BiGG, VMH, KEGG or MetaCyc, so a group may be only a fragment of its pathway.

- dTDP-L-oleandrose + Avermectin B2a aglycone ⇌ dTDP + Avermectin B2a monosaccharide in the cytosol. rxn04345 (EC 2.4.1.-), no gene assigned.
- dTDP-L-oleandrose + Avermectin B2a monosaccharide ⇌ dTDP + Avermectin B2a in the cytosol. rxn04346 (EC 2.4.1.-), no gene assigned.
- dTDP-L-oleandrose + Avermectin A2a aglycone ⇌ dTDP + Avermectin A2a monosaccharide in the cytosol. rxn04347 (EC 2.4.1.-), no gene assigned.
- dTDP-L-oleandrose + Avermectin A2a monosaccharide ⇌ dTDP + Avermectin A2a in the cytosol. rxn04348 (EC 2.4.1.-), no gene assigned.
- dTDP-L-oleandrose + Avermectin B1a aglycone ⇌ dTDP + Avermectin B1a monosaccharide in the cytosol. rxn04349 (EC 2.4.1.-), no gene assigned.
- dTDP-L-oleandrose + Avermectin B1a monosaccharide ⇌ dTDP + Avermectin B1a in the cytosol. rxn04350 (EC 2.4.1.-), no gene assigned.
- dTDP-L-oleandrose + Avermectin A1a aglycone ⇌ dTDP + Avermectin A1a monosaccharide in the cytosol. rxn04351 (EC 2.4.1.-), no gene assigned.
- dTDP-L-oleandrose + Avermectin A1a monosaccharide ⇌ dTDP + Avermectin A1a in the cytosol. rxn04352 (EC 2.4.1.-), no gene assigned.
- dTDP-L-oleandrose + Avermectin B2b aglycone ⇌ dTDP + Avermectin B2b monosaccharide in the cytosol. rxn04353 (EC 2.4.1.-), no gene assigned.
- dTDP-L-oleandrose + Avermectin B2b monosaccharide ⇌ dTDP + Avermectin B2b in the cytosol. rxn04354 (EC 2.4.1.-), no gene assigned.
- dTDP-L-oleandrose + Avermectin A2b aglycone ⇌ dTDP + Avermectin A2b monosaccharide in the cytosol. rxn04355 (EC 2.4.1.-), no gene assigned.
- dTDP-L-oleandrose + Avermectin A2b monosaccharide ⇌ dTDP + Avermectin A2b in the cytosol. rxn04356 (EC 2.4.1.-), no gene assigned.
- dTDP-L-oleandrose + Avermectin B1b aglycone ⇌ dTDP + Avermectin B1b monosaccharide in the cytosol. rxn04357 (EC 2.4.1.-), no gene assigned.
- dTDP-L-oleandrose + Avermectin B1b monosaccharide ⇌ dTDP + Avermectin B1b in the cytosol. rxn04358 (EC 2.4.1.-), no gene assigned.
- dTDP-L-oleandrose + Avermectin A1b aglycone ⇌ dTDP + Avermectin A1b monosaccharide in the cytosol. rxn04359 (EC 2.4.1.-), no gene assigned.
- dTDP-L-oleandrose + Avermectin A1b monosaccharide ⇌ dTDP + Avermectin A1b in the cytosol. rxn04360 (EC 2.4.1.-), no gene assigned.